Organism: Nakamurella antarctica. Proteins placed by automatic annotation (unreviewed entries).

Sub-pathway: L-cysteine from L-homocysteine and L-serine
Step 1 of 2: cystathionine beta-synthase (EC 4.2.1.22). Genes: EH165_03620 (A0A3G8ZS95)
  L-homocysteine + L-serine = L,L-cystathionine + H2O [RHEA:10112]

Pathway: L-cysteine biosynthesis (amino-acid biosynthesis) in Nakamurella antarctica.
